One subsystem of EMBL GEMs Rathayibacter toxicus WAC3373, a genome-scale metabolic model of Rathayibacter toxicus WAC3373: 63 reactions and 21 genes.
The model file names no subsystems; reactions are grouped by the subsystem or pathway that their identifiers have in BiGG, VMH, KEGG or MetaCyc, so a group may be only a fragment of its pathway.

1. 2-Acyl-sn-glycero-3-phosphoethanolamine (n-C12:0) transporter via facilitated diffusion (periplasm)
   2-Acyl-sn-glycero-3-phosphoethanolamine (n-C12:0) [periplasm] → 2-Acyl-sn-glycero-3-phosphoethanolamine (n-C12:0) [cytosol]

2. 2-Acyl-sn-glycero-3-phosphoethanolamine (n-C14:0) transporter via facilitated diffusion (periplasm)
   2-Acyl-sn-glycero-3-phosphoethanolamine (n-C14:0) [periplasm] → 2-Acyl-sn-glycero-3-phosphoethanolamine (n-C14:0) [cytosol]

3. 2-Acyl-sn-glycero-3-phosphoethanolamine (n-C14:1) transporter via facilitated diffusion (periplasm)
   2-Acyl-sn-glycero-3-phosphoethanolamine (n-C14:1) [periplasm] → 2-Acyl-sn-glycero-3-phosphoethanolamine (n-C14:1) [cytosol]

4. 2-Acyl-sn-glycero-3-phosphoethanolamine (n-C16:0) transporter via facilitated diffusion (periplasm)
   2-Acyl-sn-glycero-3-phosphoethanolamine (n-C16:0) [periplasm] → 2-Acyl-sn-glycero-3-phosphoethanolamine (n-C16:0) [cytosol]

5. 2-Acyl-sn-glycero-3-phosphoethanolamine (n-C16:1) transporter via facilitated diffusion (periplasm)
   2-Acyl-sn-glycero-3-phosphoethanolamine (n-C16:1) [periplasm] → 2-Acyl-sn-glycero-3-phosphoethanolamine (n-C16:1) [cytosol]

6. 2-Acyl-sn-glycero-3-phosphoethanolamine (n-C18:0) transporter via facilitated diffusion (periplasm)
   2-Acyl-sn-glycero-3-phosphoethanolamine (n-C18:0) [periplasm] → 2-Acyl-sn-glycero-3-phosphoethanolamine (n-C18:0) [cytosol]

7. 2-Acyl-sn-glycero-3-phosphoethanolamine (n-C18:1) transporter via facilitated diffusion (periplasm)
   2-Acyl-sn-glycero-3-phosphoethanolamine (n-C18:1) [periplasm] → 2-Acyl-sn-glycero-3-phosphoethanolamine (n-C18:1) [cytosol]

8. 2-Acyl-sn-glycero-3-phosphoglycerol (n-C12:0) transporter via facilitated diffusion (periplasm)
   2-Acyl-sn-glycero-3-phosphoglycerol (n-C12:0) [periplasm] → 2-Acyl-sn-glycero-3-phosphoglycerol (n-C12:0) [cytosol]

9. 2-Acyl-sn-glycero-3-phosphoglycerol (n-C14:0) transporter via facilitated diffusion (periplasm)
   2-Acyl-sn-glycero-3-phosphoglycerol (n-C14:0) [periplasm] → 2-Acyl-sn-glycero-3-phosphoglycerol (n-C14:0) [cytosol]

10. 2-Acyl-sn-glycero-3-phosphoglycerol (n-C14:1) transporter via facilitated diffusion (periplasm)
   2-Acyl-sn-glycero-3-phosphoglycerol (n-C14:1) [periplasm] → 2-Acyl-sn-glycero-3-phosphoglycerol (n-C14:1) [cytosol]

11. 2-Acyl-sn-glycero-3-phosphoglycerol (n-C16:0) transporter via facilitated diffusion (periplasm)
   2-Acyl-sn-glycero-3-phosphoglycerol (n-C16:0) [periplasm] → 2-Acyl-sn-glycero-3-phosphoglycerol (n-C16:0) [cytosol]

12. 3OXOADPt LPAREN pp RPAREN
   H+ [periplasm] + 3-Oxoadipate [periplasm] ⇌ H+ [cytosol] + 3-Oxoadipate [cytosol]

13. L-asparagine reversible transport via proton symport (periplasm)
   L-Asparagine [periplasm] + H+ [periplasm] ⇌ L-Asparagine [cytosol] + H+ [cytosol]
   Genes: WP_082038153.1

14. Benzaldehyde transport in via proton symport (periplasm)
   H+ [periplasm] + Benzaldehyde [periplasm] → H+ [cytosol] + Benzaldehyde [cytosol]

15. Catechol transport via diffusion   periplasm
   Catechol [periplasm] ⇌ Catechol [cytosol]

16. CITt kt
   Citrate [periplasm] + H+ [periplasm] → Citrate [cytosol] + H+ [cytosol]
   Genes: WP_082038205.1

17. CO2 transporter via diffusion (periplasm)
   CO2 [periplasm] ⇌ CO2 [cytosol]
   Genes: none (spontaneous)

18. Copper transport via ABC system (periplasm), EC 3.6.3.4
   ATP [cytosol] + H2O [cytosol] + Cu2+ [periplasm] → ADP [cytosol] + Cu2+ [cytosol] + H+ [cytosol] + Phosphate [cytosol]
   Genes: WP_027692159.1 and AYW78_RS10230 [WP_027692161_1] and AYW78_RS09295 [WP_042733846_1]

19. Iron (III) transport via ABC system (GTP) (periplasm)
   GTP [cytosol] + H2O [cytosol] + Fe3+ [periplasm] → Fe3+ [cytosol] + GDP [cytosol] + H+ [cytosol] + Phosphate [cytosol]
   Genes: obgE [WP_027691309_1]

20. Enterochelin transport2 via ABC system periplasm
   ATP [cytosol] + Enterochelin [cytosol] + H2O [cytosol] → ADP [cytosol] + H+ [cytosol] + Phosphate [cytosol] + Enterochelin [periplasm]
   Genes: ettA [WP_027691284_1]

21. Sn-glycerol-3-phosphoethanolamine transport via ABC system (periplasm)
   ATP [cytosol] + H2O [cytosol] + Sn-Glycero-3-phosphoethanolamine [periplasm] → ADP [cytosol] + Sn-Glycero-3-phosphoethanolamine [cytosol] + H+ [cytosol] + Phosphate [cytosol]

22. D-galactose transport in via proton symport (periplasm)
   D-Galactose [periplasm] + H+ [periplasm] → D-Galactose [cytosol] + H+ [cytosol]
   Genes: WP_042734655.1

23. D-gluconate transport via proton symport, reversible (periplasm)
   D-Gluconate [periplasm] + H+ [periplasm] ⇌ D-Gluconate [cytosol] + H+ [cytosol]
   Genes: AYW78_RS10730 [WP_027692731_1]

24. D-glucose transport in via proton symport (periplasm)
   D-Glucose [periplasm] + H+ [periplasm] → D-Glucose [cytosol] + H+ [cytosol]
   Genes: AYW78_RS06005 [WP_027691246_1] or WP_042734655.1

25. Sn-Glycerol 3-phosphate transport via ABC system (periplasm), EC 3.6.3.20
   ATP [cytosol] + H2O [cytosol] + Glycerol 3-phosphate [periplasm] → ADP [cytosol] + Glycerol 3-phosphate [cytosol] + H+ [cytosol] + Phosphate [cytosol]

26. Glycerol transport via channel (periplasm)
   Glycerol [cytosol] ⇌ Glycerol [periplasm]
   Genes: none (spontaneous)

27. H2O transport via diffusion (periplasm)
   H2O [periplasm] ⇌ H2O [cytosol]
   Genes: none (spontaneous)

28. Hexanoate transport via proton symport, reversible (periplasm)
   H+ [periplasm] + Hexanoate (n-C6:0) [periplasm] ⇌ H+ [cytosol] + Hexanoate (n-C6:0) [cytosol]

29. L-histidine transport via ABC system (periplasm), EC 3.6.3.21
   ATP [cytosol] + H2O [cytosol] + L-Histidine [periplasm] → ADP [cytosol] + H+ [cytosol] + L-Histidine [cytosol] + Phosphate [cytosol]
   Genes: AYW78_RS08820 [WP_027692535_1] and AYW78_RS08830 [WP_042733879_1] and WP_042733880.1 and WP_042734493.1 and WP_082038139.1

30. L-histidine reversible transport via proton symport (periplasm)
   H+ [periplasm] + L-Histidine [periplasm] ⇌ H+ [cytosol] + L-Histidine [cytosol]

31. ICITt kt
   H+ [periplasm] + Isocitrate [periplasm] ⇌ H+ [cytosol] + Isocitrate [cytosol]
   Genes: WP_082038205.1

32. Manganese (Mn+2) transport in via proton symport (periplasm)
   H+ [periplasm] + Mn2+ [periplasm] → H+ [cytosol] + Mn2+ [cytosol]
   Genes: AYW78_RS01955 [WP_027691859_1]

33. Phosphatidate transport via ABC system (n-C14:0, periplasm)
   ATP [cytosol] + H2O [cytosol] + 1,2-ditetradecanoyl-sn-glycerol 3-phosphate [cytosol] → ADP [cytosol] + H+ [cytosol] + Phosphate [cytosol] + 1,2-ditetradecanoyl-sn-glycerol 3-phosphate [periplasm]
   Genes: AYW78_RS00515 [WP_027692843_1] or AYW78_RS02370 [WP_042734287_1]

34. Phosphatidate transport via ABC system (n-C14:1, periplasm)
   ATP [cytosol] + H2O [cytosol] + 1,2-ditetradec-7-enoyl-sn-glycerol 3-phosphate [cytosol] → ADP [cytosol] + H+ [cytosol] + Phosphate [cytosol] + 1,2-ditetradec-7-enoyl-sn-glycerol 3-phosphate [periplasm]
   Genes: AYW78_RS00515 [WP_027692843_1] or AYW78_RS02370 [WP_042734287_1]

35. Phosphatidate transport via ABC system (n-C16:0, periplasm)
   ATP [cytosol] + H2O [cytosol] + 1,2-dihexadecanoyl-sn-glycerol 3-phosphate [cytosol] → ADP [cytosol] + H+ [cytosol] + Phosphate [cytosol] + 1,2-dihexadecanoyl-sn-glycerol 3-phosphate [periplasm]
   Genes: AYW78_RS00515 [WP_027692843_1] or AYW78_RS02370 [WP_042734287_1]

36. Phosphatidate transport via ABC system (n-C16:1, periplasm)
   ATP [cytosol] + H2O [cytosol] + 1,2-dihexadec-9-enoyl-sn-glycerol 3-phosphate [cytosol] → ADP [cytosol] + H+ [cytosol] + Phosphate [cytosol] + 1,2-dihexadec-9-enoyl-sn-glycerol 3-phosphate [periplasm]
   Genes: AYW78_RS00515 [WP_027692843_1] or AYW78_RS02370 [WP_042734287_1]

37. Phosphatidate transport via ABC system (n-C18:0, periplasm)
   ATP [cytosol] + H2O [cytosol] + 1,2-dioctadecanoyl-sn-glycerol 3-phosphate [cytosol] → ADP [cytosol] + H+ [cytosol] + Phosphate [cytosol] + 1,2-dioctadecanoyl-sn-glycerol 3-phosphate [periplasm]
   Genes: AYW78_RS00515 [WP_027692843_1] or AYW78_RS02370 [WP_042734287_1]

38. Phosphatidate transport via ABC system (n-C18:1, periplasm)
   ATP [cytosol] + H2O [cytosol] + 1,2-dioctadec-11-enoyl-sn-glycerol 3-phosphate [cytosol] → ADP [cytosol] + H+ [cytosol] + Phosphate [cytosol] + 1,2-dioctadec-11-enoyl-sn-glycerol 3-phosphate [periplasm]
   Genes: AYW78_RS00515 [WP_027692843_1] or AYW78_RS02370 [WP_042734287_1]

39. Phosphatidylethanolamine transport via ABC system (n-C12:0, periplasm)
   ATP [cytosol] + H2O [cytosol] + Phosphatidylethanolamine (didodecanoyl, n-C12:0) [cytosol] → ADP [cytosol] + H+ [cytosol] + Phosphate [cytosol] + Phosphatidylethanolamine (didodecanoyl, n-C12:0) [periplasm]
   Genes: AYW78_RS00515 [WP_027692843_1] or uvrA [WP_042734106_1] or AYW78_RS02370 [WP_042734287_1]

40. Phosphatidylethanolamine transport via ABC system (n-C14:0, periplasm)
   ATP [cytosol] + H2O [cytosol] + Phosphatidylethanolamine (ditetradecanoyl, n-C14:0) [cytosol] → ADP [cytosol] + H+ [cytosol] + Phosphate [cytosol] + Phosphatidylethanolamine (ditetradecanoyl, n-C14:0) [periplasm]
   Genes: AYW78_RS00515 [WP_027692843_1] or AYW78_RS02370 [WP_042734287_1]

41. Phosphatidylethanolamine transport via ABC system (n-C14:1, periplasm)
   ATP [cytosol] + H2O [cytosol] + Phosphatidylethanolamine (ditetradec-7-enoyl, n-C14:1) [cytosol] → ADP [cytosol] + H+ [cytosol] + Phosphate [cytosol] + Phosphatidylethanolamine (ditetradec-7-enoyl, n-C14:1) [periplasm]
   Genes: AYW78_RS00515 [WP_027692843_1] or AYW78_RS02370 [WP_042734287_1]

42. Phosphatidylethanolamine transport via ABC system (n-C16:0, periplasm)
   ATP [cytosol] + H2O [cytosol] + Phosphatidylethanolamine (dihexadecanoyl, n-C16:0) [cytosol] → ADP [cytosol] + H+ [cytosol] + Phosphate [cytosol] + Phosphatidylethanolamine (dihexadecanoyl, n-C16:0) [periplasm]
   Genes: AYW78_RS00515 [WP_027692843_1] or uvrA [WP_042734106_1] or AYW78_RS02370 [WP_042734287_1]

43. Phosphatidylethanolamine transport via ABC system (n-C16:1, periplasm)
   ATP [cytosol] + H2O [cytosol] + Phosphatidylethanolamine (dihexadec-9enoyl, n-C16:1) [cytosol] → ADP [cytosol] + H+ [cytosol] + Phosphate [cytosol] + Phosphatidylethanolamine (dihexadec-9enoyl, n-C16:1) [periplasm]
   Genes: AYW78_RS00515 [WP_027692843_1] or uvrA [WP_042734106_1] or AYW78_RS02370 [WP_042734287_1]

44. Phosphatidylethanolamine transport via ABC system (n-C18:0, periplasm)
   ATP [cytosol] + H2O [cytosol] + Phosphatidylethanolamine (dioctadecanoyl, n-C18:0) [cytosol] → ADP [cytosol] + H+ [cytosol] + Phosphate [cytosol] + Phosphatidylethanolamine (dioctadecanoyl, n-C18:0) [periplasm]
   Genes: AYW78_RS00515 [WP_027692843_1] or uvrA [WP_042734106_1] or AYW78_RS02370 [WP_042734287_1]

45. Phosphatidylethanolamine transport via ABC system (n-C18:1, periplasm)
   ATP [cytosol] + H2O [cytosol] + Phosphatidylethanolamine (dioctadec-11-enoyl, n-C18:1) [cytosol] → ADP [cytosol] + H+ [cytosol] + Phosphate [cytosol] + Phosphatidylethanolamine (dioctadec-11-enoyl, n-C18:1) [periplasm]
   Genes: AYW78_RS00515 [WP_027692843_1] or uvrA [WP_042734106_1] or AYW78_RS02370 [WP_042734287_1]

46. Phosphatidylglycerol transport via ABC system (n-C12:0, periplasm)
   ATP [cytosol] + H2O [cytosol] + Phosphatidylglycerol (didodecanoyl, n-C12:0) [cytosol] → ADP [cytosol] + H+ [cytosol] + Phosphate [cytosol] + Phosphatidylglycerol (didodecanoyl, n-C12:0) [periplasm]
   Genes: AYW78_RS00515 [WP_027692843_1] or AYW78_RS02370 [WP_042734287_1]

47. Phosphatidylglycerol transport via ABC system (n-C14:0, periplasm)
   ATP [cytosol] + H2O [cytosol] + Phosphatidylglycerol (ditetradecanoyl, n-C14:0) [cytosol] → ADP [cytosol] + H+ [cytosol] + Phosphate [cytosol] + Phosphatidylglycerol (ditetradecanoyl, n-C14:0) [periplasm]
   Genes: AYW78_RS00515 [WP_027692843_1] or AYW78_RS02370 [WP_042734287_1]

48. Phosphatidylglycerol transport via ABC system (n-C14:1, periplasm)
   ATP [cytosol] + H2O [cytosol] + Phosphatidylglycerol (ditetradec-7-enoyl, n-C14:1) [cytosol] → ADP [cytosol] + H+ [cytosol] + Phosphate [cytosol] + Phosphatidylglycerol (ditetradec-7-enoyl, n-C14:1) [periplasm]
   Genes: AYW78_RS00515 [WP_027692843_1] or AYW78_RS02370 [WP_042734287_1]

49. Phosphatidylglycerol transport via ABC system (n-C16:0, periplasm)
   ATP [cytosol] + H2O [cytosol] + Phosphatidylglycerol (dihexadecanoyl, n-C16:0) [cytosol] → ADP [cytosol] + H+ [cytosol] + Phosphate [cytosol] + Phosphatidylglycerol (dihexadecanoyl, n-C16:0) [periplasm]
   Genes: AYW78_RS00515 [WP_027692843_1] or AYW78_RS02370 [WP_042734287_1]

50. Phosphatidylglycerol transport via ABC system (n-C16:1, periplasm)
   ATP [cytosol] + H2O [cytosol] + Phosphatidylglycerol (dihexadec-9-enoyl, n-C16:1) [cytosol] → ADP [cytosol] + H+ [cytosol] + Phosphate [cytosol] + Phosphatidylglycerol (dihexadec-9-enoyl, n-C16:1) [periplasm]
   Genes: AYW78_RS00515 [WP_027692843_1] or AYW78_RS02370 [WP_042734287_1]

51. Phosphatidylglycerol transport via ABC system (n-C18:0, periplasm)
   ATP [cytosol] + H2O [cytosol] + Phosphatidylglycerol (dioctadecanoyl, n-C18:0) [cytosol] → ADP [cytosol] + H+ [cytosol] + Phosphate [cytosol] + Phosphatidylglycerol (dioctadecanoyl, n-C18:0) [periplasm]
   Genes: AYW78_RS00515 [WP_027692843_1] or AYW78_RS02370 [WP_042734287_1]

52. Phosphatidylglycerol transport via ABC system (n-C18:1, periplasm)
   ATP [cytosol] + H2O [cytosol] + Phosphatidylglycerol (dioctadec-11-enoyl, n-C18:1) [cytosol] → ADP [cytosol] + H+ [cytosol] + Phosphate [cytosol] + Phosphatidylglycerol (dioctadec-11-enoyl, n-C18:1) [periplasm]
   Genes: AYW78_RS00515 [WP_027692843_1] or AYW78_RS02370 [WP_042734287_1]

53. Phosphatidylglycerophosphate transport via ABC system (n-C16:0, periplasm)
   ATP [cytosol] + H2O [cytosol] + Phosphatidylglycerophosphate (dihexadecanoyl, n-C16:0) [cytosol] → ADP [cytosol] + H+ [cytosol] + Phosphate [cytosol] + Phosphatidylglycerophosphate (dihexadecanoyl, n-C16:0) [periplasm]
   Genes: AYW78_RS00515 [WP_027692843_1] or uvrA [WP_042734106_1] or AYW78_RS02370 [WP_042734287_1]

54. Protoheme transport via ABC system (periplasm), EC 3.6.3.41
   ATP [cytosol] + H2O [cytosol] + Protoheme [cytosol] → ADP [cytosol] + H+ [cytosol] + Phosphate [cytosol] + Protoheme [periplasm]

55. Phosphate transport in via three Na+ symporter (periplasm)
   3 Sodium [periplasm] + Phosphate [periplasm] → 3 Sodium [cytosol] + Phosphate [cytosol]

56. L-proline transport via ABC system (periplasm)
   ATP [cytosol] + H2O [cytosol] + L-Proline [periplasm] → ADP [cytosol] + H+ [cytosol] + Phosphate [cytosol] + L-Proline [cytosol]
   Genes: AYW78_RS08820 [WP_027692535_1] and AYW78_RS08830 [WP_042733879_1] and WP_042733880.1 and WP_042734493.1 and WP_082038139.1

57. L-proline reversible transport via proton symport (periplasm)
   H+ [periplasm] + L-Proline [periplasm] ⇌ H+ [cytosol] + L-Proline [cytosol]

58. Putrescine transport via ABC system (periplasm), EC 3.6.3.31
   ATP [cytosol] + H2O [cytosol] + Putrescine [periplasm] → ADP [cytosol] + H+ [cytosol] + Phosphate [cytosol] + Putrescine [cytosol]
   Genes: WP_082634591.1

59. Salmochelin S4 transport via ABC system periplasm
   ATP [cytosol] + H2O [cytosol] + Salmochelin-S4 [cytosol] → ADP [cytosol] + H+ [cytosol] + Phosphate [cytosol] + Salmochelin-S4 [periplasm]
   Genes: ettA [WP_027691284_1]

60. L-serine reversible transport via proton symport (periplasm)
   H+ [periplasm] + L-Serine [periplasm] ⇌ H+ [cytosol] + L-Serine [cytosol]

61. Uracil transport in via proton symport (periplasm)
   H+ [periplasm] + Uracil [periplasm] → H+ [cytosol] + Uracil [cytosol]
   Genes: AYW78_RS01365 [WP_042734367_1]

62. Iron (II) transport via ABC system (GTP) (periplasm)
   GTP [cytosol] + H2O [cytosol] + Fe2+ [periplasm] → Fe2+ [cytosol] + GDP [cytosol] + H+ [cytosol] + Phosphate [cytosol]
   Genes: obgE [WP_027691309_1]

63. Iron(II) transport out via antiport (periplasm)
   Fe2+ [cytosol] + H+ [periplasm] + Potassium [periplasm] → H+ [cytosol] + Potassium [cytosol] + Fe2+ [periplasm]

Subsystem: Transport, Inner Membrane